Pantothenate and CoA biosynthesis - Sinimarinibacterium sp. NLF-5-8
KEGG pathway sini00770
Organism: Sinimarinibacterium sp. NLF-5-8 (Prokaryotes > Bacteria > other Gammaproteobacteria > Sinimarinibacterium)
Derived from the reference map by orthology, which does not show that the pathway is active here.
Class: Metabolism > Metabolism of cofactors and vitamins

[Pantothenate biosynthesis, valine/L-aspartate => pantothenate (module M00119, complete in this genome)]
(1) L-Valine <=> 3-Methyl-2-oxobutanoic acid. L-Valine + 2-Oxoglutarate <=> 3-Methyl-2-oxobutanoic acid + L-Glutamate (R01214, EC 2.6.1.42). Catalysed by branched-chain amino acid aminotransferase: GT972_00520, GT972_14140.
(2) 3-Methyl-2-oxobutanoic acid => 2-Dehydropantoate. 5,10-Methylenetetrahydrofolate + 3-Methyl-2-oxobutanoic acid + H2O <=> Tetrahydrofolate + 2-Dehydropantoate (R01226, EC 2.1.2.11). Catalysed by 3-methyl-2-oxobutanoate hydroxymethyltransferase: panB (GT972_04380).
(3) 2-Dehydropantoate <=> (R)-Pantoate. (R)-Pantoate + NADP+ <=> 2-Dehydropantoate + NADPH + H+ (R02472, EC 1.1.1.169). Catalysed by 2-dehydropantoate 2-reductase: GT972_05620.
(4) New starting compound: L-Aspartate => beta-Alanine. L-Aspartate <=> beta-Alanine + CO2 (R00489, EC 4.1.1.11). Catalysed by aspartate 1-decarboxylase: GT972_04390.
(5) (R)-Pantoate + beta-Alanine => Pantothenate. ATP + (R)-Pantoate + beta-Alanine <=> AMP + Diphosphate + Pantothenate (R02473, EC 6.3.2.1). Catalysed by pantoate--beta-alanine ligase: GT972_04385.

[Coenzyme A biosynthesis, pantothenate => CoA (module M00120, complete in this genome)]
(1) Pantothenate => D-4'-Phosphopantothenate. ATP + Pantothenate <=> ADP + D-4'-Phosphopantothenate (R03018, EC 2.7.1.33). Catalysed by type III pantothenate kinase: GT972_10335.
(2) D-4'-Phosphopantothenate => (R)-4'-Phosphopantothenoyl-L-cysteine. CTP + D-4'-Phosphopantothenate + L-Cysteine <=> CMP + Diphosphate + (R)-4'-Phosphopantothenoyl-L-cysteine (R04231, EC 6.3.2.5). Catalysed by phosphopantothenoylcysteine decarboxylase / phosphopantothenate---cysteine ligase: coaBC (GT972_11305).
(3) (R)-4'-Phosphopantothenoyl-L-cysteine => Pantetheine 4'-phosphate. (R)-4'-Phosphopantothenoyl-L-cysteine <=> Pantetheine 4'-phosphate + CO2 (R03269, EC 4.1.1.36). Catalysed by phosphopantothenoylcysteine decarboxylase / phosphopantothenate---cysteine ligase: coaBC.
(4) Pantetheine 4'-phosphate <=> Dephospho-CoA. ATP + Pantetheine 4'-phosphate <=> Diphosphate + Dephospho-CoA (R03035, EC 2.7.7.3). Catalysed by pantetheine-phosphate adenylyltransferase: coaD (GT972_03375).
(5) Dephospho-CoA => CoA. ATP + Dephospho-CoA <=> ADP + CoA (R00130, EC 2.7.1.24). Catalysed by dephospho-CoA kinase: GT972_13655.

[Further reactions]
* 3-Aminopropanal => beta-Alanine. 3-Aminopropanal + NAD+ + H2O <=> beta-Alanine + NADH + H+ (R00904, EC 1.2.1.3). Catalysed by aldehyde dehydrogenase (NAD+): GT972_06265, GT972_06270.
* Pantetheine 4'-phosphate <=> Dephospho-CoA. Dephospho-CoA + H2O <=> Pantetheine 4'-phosphate + AMP (R03036, EC 3.6.1.9). Catalysed by nucleoside triphosphate diphosphatase: GT972_04715.
* CoA + Apo-[acyl-carrier protein] => Acyl-carrier protein + Adenosine 3',5'-bisphosphate. CoA + Apo-[acyl-carrier protein] <=> Adenosine 3',5'-bisphosphate + Acyl-carrier protein (R01625, EC 2.7.8.7). Catalysed by holo-[acyl-carrier protein] synthase: acpS (GT972_06405).
* Acyl-carrier protein => Pantetheine 4'-phosphate + Apo-[acyl-carrier protein]. Acyl-carrier protein + H2O <=> Pantetheine 4'-phosphate + Apo-[acyl-carrier protein] (R01623, EC 3.1.4.14). Catalysed by acyl carrier protein phosphodiesterase: GT972_09630.
* Pyruvate => (S)-2-Acetolactate. (S)-2-Acetolactate + CO2 <=> 2 Pyruvate (R00226, EC 2.2.1.6). Catalysed by acetolactate synthase I/II/III large subunit: ilvB (GT972_00270); acetolactate synthase I/III small subunit: ilvN (GT972_00275).
* (S)-2-Acetolactate => (R)-2,3-Dihydroxy-3-methylbutanoate. (R)-2,3-Dihydroxy-3-methylbutanoate + NADP+ <=> (S)-2-Acetolactate + NADPH + H+ (R04439, EC 1.1.1.86). Catalysed by ketol-acid reductoisomerase: ilvC (GT972_00280).
* (R)-2,3-Dihydroxy-3-methylbutanoate => 3-Methyl-2-oxobutanoic acid. (R)-2,3-Dihydroxy-3-methylbutanoate <=> 3-Methyl-2-oxobutanoic acid + H2O (R04441, EC 4.2.1.9). Catalysed by dihydroxy-acid dehydratase: ilvD (GT972_01380).
* Pantetheine => Pantetheine 4'-phosphate. ATP + Pantetheine <=> ADP + Pantetheine 4'-phosphate (R02971, EC 2.7.1.33). Catalysed by type III pantothenate kinase: GT972_10335.
* N-((R)-Pantothenoyl)-L-cysteine => (R)-4'-Phosphopantothenoyl-L-cysteine. ATP + N-((R)-Pantothenoyl)-L-cysteine <=> ADP + (R)-4'-Phosphopantothenoyl-L-cysteine (R04391, EC 2.7.1.33). Catalysed by type III pantothenate kinase: GT972_10335.

[Modules complete in this genome]
* Valine/isoleucine biosynthesis, pyruvate => valine / 2-oxobutanoate => isoleucine (M00019)
* Pantothenate biosynthesis, valine/L-aspartate => pantothenate (M00119)
* Coenzyme A biosynthesis, pantothenate => CoA (M00120)
